AGORA2 Blastococcus massiliensis AP3: Vitamin B6 metabolism
Organism: Blastococcus massiliensis AP3
9 reactions and 10 genes.

- D-Erythrose 4-phosphate + H2O + NAD+ ⇌ 4-Phospho-D-erythronate + 2 H+ + NADH in the cytosol. Erythrose 4-phosphate dehydrogenase (EC 1.2.1.72), encoded by g.208017.CDS.3669.
- Glyceraldehyde 3-phosphate + L-glutamine + D-ribulose 5-phosphate(2-) → L-glutamate + 3 H2O + H+ + phosphate + Pyridoxal 5-phosphate in the cytosol. Pyridoxine biosynthesis glutamine amidotransferase (EC 2.4.2.-), encoded by g.208017.CDS.788 or g.208017.CDS.637.
- L-glutamate + 2-Oxo-3-hydroxy-4-phosphobutanoate ⇌ 2-Oxoglutarate + O-Phospho-4-hydroxy-L-threonine in the cytosol. O-Phospho-4-hydroxy-L-threonine:2-oxoglutarate aminotransferase (EC 2.6.1.52), encoded by g.208017.CDS.1474.
- H2O + O-Phospho-4-hydroxy-L-threonine → 4-Hydroxy-L-threonine + phosphate in the cytosol. 4-Hydroxy-L-threonine synthase (EC 4.2.3.1), encoded by g.208017.CDS.1696 or g.208017.CDS.1544.
- ATP + Pyridoxamine → ADP + H+ + Pyridoxamine 5-phosphate in the cytosol. Pyridoxamine Kinase (EC 2.7.1.35), encoded by g.208017.CDS.3397 or g.208017.CDS.1914.
- H2O + O2 + Pyridoxamine 5-phosphate → Hydrogen peroxide + Ammonium + Pyridoxal 5-phosphate in the cytosol. Pyridoxamine 5-Phosphate Oxidase (EC 1.4.3.5), encoded by g.208017.CDS.1286 or g.208017.CDS.3155.
- ATP + Pyridoxal → ADP + H+ + Pyridoxal 5-phosphate in the cytosol. Pyridoxal Kinase (EC 2.7.1.35), encoded by g.208017.CDS.3397 or g.208017.CDS.1914.
- ATP + Pyridoxine → ADP + H+ + Pyridoxine 5-phosphate in the cytosol. Pyridoxine Kinase (EC 2.7.1.35), encoded by g.208017.CDS.3397 or g.208017.CDS.1914.
- O2 + Pyridoxine 5-phosphate → Hydrogen peroxide + Pyridoxal 5-phosphate in the cytosol. Pyridoxine 5-Phosphate Oxidase (EC 1.4.3.5), encoded by g.208017.CDS.3155 or g.208017.CDS.1286.